Biotin biosynthesis in Pseudonocardia hierapolitana

Class: Cofactor biosynthesis. Proteins placed by automatic annotation (unreviewed entries).

Sub-pathway: 7,8-diaminononanoate from 8-amino-7-oxononanoate (SAM route)
Step 1 of 1: adenosylmethionine--8-amino-7-oxononanoate transaminase (EC 2.6.1.62). Genes: bioA (FHX44_113103, A0A561SQR4)
  (8S)-8-amino-7-oxononanoate + S-adenosyl-L-methionine = S-adenosyl-4-methylsulfanyl-2-oxobutanoate + (7R,8S)-7,8-diammoniononanoate [RHEA:16861]

Sub-pathway: biotin from 7,8-diaminononanoate
Step 1 of 2: dethiobiotin synthase (EC 6.3.3.3). Genes: bioD (FHX44_118422, A0A561T5T6)
  (7R,8S)-7,8-diammoniononanoate + CO2 + ATP = (4R,5S)-dethiobiotin + ADP + phosphate + 3 H(+) [RHEA:15805]
Step 2 of 2: biotin synthase (EC 2.8.1.6). Genes: bioB (FHX44_118288, A0A561T5G5), bioB (FHX44_118421, A0A561T5T7)
  (4R,5S)-dethiobiotin + (sulfur carrier)-SH + 2 reduced [2Fe-2S]-[ferredoxin] + 2 S-adenosyl-L-methionine = (sulfur carrier)-H + biotin + 2 5'-deoxyadenosine + 2 L-methionine + 2 oxidized [2Fe-2S]-[ferredoxin] [RHEA:22060]
